Pathway: Tropane, piperidine and pyridine alkaloid biosynthesis - Desulfosceptrum tomskiensis Tu-874
KEGG pathway dtf00960
Organism: Desulfosceptrum tomskiensis Tu-874
Genes are placed on KEGG's reference pathway by orthology. The organism may not use every step.
Only part of this genome's gene assignments is listed here.
Class: Metabolism > Biosynthesis of other secondary metabolites

Reactions:
L-Phenylalanine <=> Phenylpyruvate. L-Phenylalanine + 2-Oxoglutarate <=> Phenylpyruvate + L-Glutamate (R00694, EC 2.6.1.9). Catalysed by histidinol-phosphate aminotransferase: hisC (ACPV0M_01785), hisC (ACPV0M_04295).
